# Pyrimidine metabolism - Ignicoccus pacificus
KEGG pathway ipc00240
Organism: Ignicoccus pacificus (Prokaryotes > Archaea > Thermoproteota > Ignicoccus)
The steps and any description are KEGG's general ones. This genome's genes are matched to them by orthology.
Class: Metabolism > Nucleotide metabolism

Pyrimidine ribonucleotide biosynthesis, UMP => UDP/UTP,CDP/CTP (module M00052, complete in this genome)
Step 1: UMP <=> UDP. ATP + UMP <=> ADP + UDP (R00158, EC 2.7.4.22). Catalysed by uridylate kinase: IPA_09690.
Step 2: UDP <=> UTP. ATP + UDP <=> ADP + UTP (R00156, EC 2.7.4.6). Catalysed by nucleoside-diphosphate kinase: IPA_09725.
Step 3: UTP => CTP. ATP + UTP + Ammonia <=> ADP + Orthophosphate + CTP (R00571, EC 6.3.4.2). Catalysed by CTP synthase: pyrG (IPA_04290). Alternatively: ATP + UTP + L-Glutamine + H2O <=> ADP + Orthophosphate + CTP + L-Glutamate (R00573, EC 6.3.4.2). Catalysed by CTP synthase: pyrG.
Step 4: CTP <=> CDP. ATP + CDP <=> ADP + CTP (R00570, EC 2.7.4.6). Catalysed by nucleoside-diphosphate kinase: IPA_09725.

De novo pyrimidine biosynthesis, glutamine (+ PRPP) => UMP (module M00051, partly present)
Step 1: L-Glutamine => Carbamoyl phosphate. 2 ATP + L-Glutamine + HCO3- + H2O <=> 2 ADP + Orthophosphate + L-Glutamate + Carbamoyl phosphate (R00575, EC 6.3.5.5). Catalysed by carbamoyl-phosphate synthase large subunit: IPA_04155; carbamoyl-phosphate synthase small subunit: IPA_04160.
Step 2: Carbamoyl phosphate => N-Carbamoyl-L-aspartate. Carbamoyl phosphate + L-Aspartate <=> Orthophosphate + N-Carbamoyl-L-aspartate (R01397, EC 2.1.3.2). Catalysed by aspartate carbamoyltransferase catalytic subunit: IPA_08925; aspartate carbamoyltransferase regulatory subunit: IPA_08930.
Step 3: N-Carbamoyl-L-aspartate <=> (S)-Dihydroorotate. Reaction R01993. No gene is listed for this step.
Step 4: (S)-Dihydroorotate <=> Orotate. (S)-Dihydroorotate + NAD+ <=> Orotate + H+ + NADH (R01869, EC 1.3.1.14). Catalysed by dihydroorotate dehydrogenase (NAD+) catalytic subunit: IPA_08980.
Step 5: Orotate + 5-Phospho-alpha-D-ribose 1-diphosphate <=> Orotidine 5'-phosphate. Orotidine 5'-phosphate + Diphosphate <=> Orotate + 5-Phospho-alpha-D-ribose 1-diphosphate (R01870, EC 2.4.2.10). Catalysed by orotate phosphoribosyltransferase: IPA_07165.
Step 6: Orotidine 5'-phosphate => UMP. Orotidine 5'-phosphate <=> UMP + CO2 (R00965, EC 4.1.1.23). Catalysed by orotidine-5'-phosphate decarboxylase: IPA_02865.

Further reactions
  dUDP <=> dUTP. ATP + dUDP <=> ADP + dUTP (R02331, EC 2.7.4.6). Catalysed by nucleoside-diphosphate kinase: IPA_09725.
  dUTP => dUMP. dUTP + H2O <=> dUMP + Diphosphate (R02100, EC 3.6.1.23). Catalysed by dUTP diphosphatase: IPA_03290.
  dTDP <=> dTTP. ATP + dTDP <=> ADP + dTTP (R02093, EC 2.7.4.6). Catalysed by nucleoside-diphosphate kinase: IPA_09725.
  UTP => dUTP. UTP + Formate <=> dUTP + CO2 + H2O (R11635, EC 1.1.98.6). Catalysed by ribonucleoside-triphosphate reductase (formate): IPA_05335.
  CMP <=> CDP. ATP + CMP <=> ADP + CDP (R00512, EC 2.7.4.25). Catalysed by CMP/dCMP kinase: IPA_09330.
  dCDP <=> dCTP. ATP + dCDP <=> ADP + dCTP (R02326, EC 2.7.4.6). Catalysed by nucleoside-diphosphate kinase: IPA_09725.
  dCMP <=> dCDP. ATP + dCMP <=> ADP + dCDP (R01665, EC 2.7.4.25). Catalysed by CMP/dCMP kinase: IPA_09330.
  2'-Deoxy-5-hydroxymethylcytidine-5'-diphosphate => 2'-Deoxy-5-hydroxymethylcytidine-5'-triphosphate. 2'-Deoxy-5-hydroxymethylcytidine-5'-diphosphate + ATP <=> 2'-Deoxy-5-hydroxymethylcytidine-5'-triphosphate + ADP (R00139, EC 2.7.4.6). Catalysed by nucleoside-diphosphate kinase: IPA_09725.
  dCTP => dUTP. dCTP + H2O <=> dUTP + Ammonia (R02325, EC 3.5.4.13). Catalysed by dCTP deaminase: IPA_00520.
  CTP => dCTP. CTP + Formate <=> dCTP + CO2 + H2O (R11636, EC 1.1.98.6). Catalysed by ribonucleoside-triphosphate reductase (formate): IPA_05335.

Modules complete in this genome
  Pyrimidine ribonucleotide biosynthesis, UMP => UDP/UTP,CDP/CTP (M00052)
